# Protein homeostasis > ubiquitin-proteasome system > N-degron pathways > Arg/N-degron pathway > Arg/N-recognin activities > type-II-residues E3 ubiquitin ligase (PRT1)

Organism: Arabidopsis thaliana
Source: MapMan bin assignment (MapMan store resource 532)

Genes assigned to this bin (1):
- PRT1 (proteolysis 1)

Identifier: 19.2.1.2.2.2
Parent bin: Protein homeostasis > ubiquitin-proteasome system > N-degron pathways > Arg/N-degron pathway > Arg/N-recognin activities
